Protoheme biosynthesis in Mycobacterium sherrisii

Class: Porphyrin-containing compound metabolism. Proteins placed by automatic annotation (unreviewed entries).

Member: coproporphyrinogen III oxidase (coproporphyrin-forming) (EC 1.3.3.15). Genes: BHQ21_17540 (A0A1E3SQV4)
  coproporphyrinogen III + 3 O2 = coproporphyrin III + 3 H2O2 [RHEA:43436]
Member: coproporphyrin ferrochelatase (EC 4.99.1.9). Genes: cpfC (BHQ21_15575, A0A1E3SS18)
  Fe-coproporphyrin III + 2 H(+) = coproporphyrin III + Fe(2+) [RHEA:49572]
